# Staphylococcus pseudintermedius MAD568

Carbohydrate-active enzymes of this genome, by CAZy family (locus or protein name [GenBank protein]).
Taxonomy ID: 283734
Lineage: cellular organisms; Bacteria; Bacillati; Bacillota; Bacilli; Caryophanales; Staphylococcaceae; Staphylococcus; Staphylococcus intermedius group
Glycoside Hydrolases (GH) in 17 proteins; GlycosylTransferases (GT) in 27 proteins; Carbohydrate Esterases (CE) in 2 proteins; Carbohydrate-Binding Modules (CBM) in 4 proteins

GH1 (2): DJ441_00065 [QIW01805.1]; DJ441_03230 (LacG) [QIW02398.1]
GH2 (1): DJ441_01020 [QIW01981.1]
GH4 (1): DJ441_11805 [QIW03938.1]
GH13 (2): DJ441_00265 [QIW01841.1]; DJ441_11630 (TreC) [QIW03908.1]
GH20 (1): DJ441_00485 [QIW01881.1]
GH32 (1): DJ441_04045 [QIW02538.1]
GH35 (1): DJ441_00380 [QIW01861.1]
GH73 (5): DJ441_08785 [QIW03396.1]; DJ441_01260 [QIW02028.1]; DJ441_02755 [QIW02310.1]; DJ441_05135 [QIW02703.1]; DJ441_02385 [QIW02238.1]
GH101 (1): DJ441_00355 [QIW01856.1]
GHnc (1): DJ441_01510 [QIW02074.1]
GT2 (7): DJ441_10020 (fragment) [QIW03623.1]; DJ441_01310 [QIW02038.1]; DJ441_00505 (PgaC) [QIW01885.1]; DJ441_01305 [QIW02037.1]; DJ441_10025 (fragment) [QIW03624.1]; DJ441_08750 [QIW03390.1]; DJ441_10095 [QIW03637.1]
GT4 (9): DJ441_00995 [QIW01976.1]; DJ441_00690 (GtfA) [QIW01922.1]; DJ441_08735 [QIW03387.1]; DJ441_01315 [QIW02039.1]; DJ441_09920 (GtfA) [QIW03607.1]; DJ441_01325 [QIW02041.1]; DJ441_02060 [QIW02174.1]; DJ441_08720 [QIW03384.1]; DJ441_06695 (BshA) [QIW03005.1]
GT8 (2): DJ441_09915 (GtfB) [QIW03606.1]; DJ441_00695 (GtfB) [QIW01923.1]
GT26 (1): DJ441_10455 [QIW03705.1]
GT28 (2): DJ441_08970 [QIW03428.1]; DJ441_06855 [QIW03036.1]
GT51 (3): DJ441_04450 [QIW02614.1]; DJ441_06735 [QIW03013.1]; DJ441_05340 [QIW02744.1]
GT119 (2): DJ441_03810 [QIW02500.1]; DJ441_08385 [QIW03321.1]
GTnc (1): DJ441_10140 [QIW03645.1]
CE4 (1): DJ441_00495 (IcaB) [QIW01883.1]
CE9 (1): DJ441_00405 (NagA) [QIW01866.1]
CBM40+GH33 (1): DJ441_08015 [QIW03255.1]
CBM50 (1): DJ441_06560 (EbpS) [QIW02979.1]
CBM50+CBM50 (1): DJ441_10310 [QIW03676.1]
CBM50+CBM50+CBM50 (1): DJ441_11685 [QIW03918.1]